A KEGG organism pathway
Organism: Salipiger sp. CCB-MM3 (Prokaryotes > Bacteria > Alphaproteobacteria > Salipiger)
The steps and any description are KEGG's general ones. This genome's genes are matched to them by orthology.

## Reaction sequence 1
1) L-Serine <=> O-Acetyl-L-serine. L-Serine + Acetyl-CoA <=> O-Acetyl-L-serine + CoA (R00586, EC 2.3.1.30). Catalysed by serine O-acetyltransferase: AYJ57_19245, AYJ57_13655.
2) O-Acetyl-L-serine + Hydrogen sulfide => L-Cysteine. O-Acetyl-L-serine + Hydrogen sulfide <=> L-Cysteine + Acetate (R00897, EC 2.5.1.47). Catalysed by cysteine synthase: AYJ57_11180, AYJ57_00505.

## Reaction sequence 2 (genes listed for only part of it)
1) L-Aspartate => 4-Phospho-L-aspartate. ATP + L-Aspartate <=> ADP + 4-Phospho-L-aspartate (R00480, EC 2.7.2.4). Catalysed by aspartate kinase: AYJ57_22525, AYJ57_10480.
2) 4-Phospho-L-aspartate => L-Aspartate 4-semialdehyde. L-Aspartate 4-semialdehyde + Orthophosphate + NADP+ <=> 4-Phospho-L-aspartate + NADPH + H+ (R02291, EC 1.2.1.11). Catalysed by aspartate-semialdehyde dehydrogenase: AYJ57_08770.
3) L-Aspartate 4-semialdehyde <=> L-Homoserine. L-Homoserine + NAD+ <=> L-Aspartate 4-semialdehyde + NADH + H+ (R01773, EC 1.1.1.3). Catalysed by homoserine dehydrogenase: AYJ57_03605. Alternatively: L-Homoserine + NADP+ <=> L-Aspartate 4-semialdehyde + NADPH + H+ (R01775, EC 1.1.1.3). Catalysed by homoserine dehydrogenase: AYJ57_03605.
4) L-Homoserine <=> O-Succinyl-L-homoserine. Succinyl-CoA + L-Homoserine <=> CoA + O-Succinyl-L-homoserine (R01777, EC 2.3.1.46). Catalysed by homoserine O-succinyltransferase/O-acetyltransferase: AYJ57_02060.
5) O-Succinyl-L-homoserine => L-Cystathionine. Reaction R03260. No gene is listed for this step.
6) From the product of step 3: L-Homoserine => O-Phospho-L-homoserine. Reaction R01771. No gene is listed for this step.
7) O-Phospho-L-homoserine => L-Cystathionine. Reaction R13363. No gene is listed for this step.
8) L-Cystathionine => L-Homocysteine. L-Cystathionine + H2O <=> L-Homocysteine + Ammonia + Pyruvate (R01286, EC 4.4.1.13). Catalysed by cysteine-S-conjugate beta-lyase: AYJ57_08625, AYJ57_21110.
9) L-Homocysteine => L-Methionine. 5-Methyltetrahydrofolate + L-Homocysteine <=> Tetrahydrofolate + L-Methionine (R00946, EC 2.1.1.13). Catalysed by 5-methyltetrahydrofolate--homocysteine methyltransferase: AYJ57_01280, AYJ57_00090, AYJ57_13340. Alternatively: 5-Methyltetrahydropteroyltri-L-glutamate + L-Homocysteine <=> Tetrahydropteroyltri-L-glutamate + L-Methionine (R04405, EC 2.1.1.14). Catalysed by 5-methyltetrahydropteroyltriglutamate--homocysteine methyltransferase: AYJ57_25100.

## Reaction sequence 3 (genes listed for only part of it)
1) L-Methionine => S-Adenosyl-L-methionine. Orthophosphate + Diphosphate + S-Adenosyl-L-methionine <=> ATP + L-Methionine + H2O (R00177, EC 2.5.1.6). Catalysed by S-adenosylmethionine synthetase: AYJ57_04865.
2) S-Adenosyl-L-methionine => S-Adenosyl-L-homocysteine. Reaction R04858. No gene is listed for this step.
3) S-Adenosyl-L-homocysteine => L-Homocysteine. S-Adenosyl-L-homocysteine + H2O <=> Adenosine + L-Homocysteine (R00192, EC 3.13.2.1). Catalysed by adenosylhomocysteinase: AYJ57_07395.
4) L-Serine + L-Homocysteine => L-Cystathionine. Reaction R01290. No gene is listed for this step.

## Further reactions
  5'-Methylthioadenosine => S-Methyl-5-thio-D-ribose 1-phosphate. 5'-Methylthioadenosine + Orthophosphate <=> Adenine + S-Methyl-5-thio-D-ribose 1-phosphate (R01402, EC 2.4.2.28). Catalysed by 5'-methylthioadenosine phosphorylase: AYJ57_04415; purine-nucleoside/S-methyl-5'-thioadenosine phosphorylase / adenosine deaminase: AYJ57_09840.
  5'-Methylthioadenosine => 5'-S-Methyl-5'-thioinosine. 5'-Methylthioadenosine + H2O <=> 5'-S-Methyl-5'-thioinosine + Ammonia (R09660, EC 3.5.4.31). Catalysed by 5-methylthioadenosine/S-adenosylhomocysteine deaminase: AYJ57_02370, AYJ57_24050, AYJ57_24055.
  L-Homocysteine => L-Methionine. S-Methyl-L-methionine + L-Homocysteine <=> 2 L-Methionine (R11063, EC 2.1.1.10). Catalysed by homocysteine S-methyltransferase: AYJ57_13125.
  S-Inosyl-L-homocysteine => S-Adenosyl-L-homocysteine. S-Adenosyl-L-homocysteine + H2O <=> S-Inosyl-L-homocysteine + Ammonia (R00193, EC 3.5.4.28). Catalysed by 5-methylthioadenosine/S-adenosylhomocysteine deaminase: AYJ57_02370, AYJ57_24050, AYJ57_24055.
  L-Homoserine => O-Acetyl-L-homoserine. Acetyl-CoA + L-Homoserine <=> CoA + O-Acetyl-L-homoserine (R01776, EC 2.3.1.31). Catalysed by homoserine O-succinyltransferase/O-acetyltransferase: AYJ57_02060.
  2-Oxobutanoate <=> (S)-2-Aminobutanoate. (S)-2-Aminobutanoate + 2-Oxoglutarate <=> 2-Oxobutanoate + L-Glutamate (R10991, EC 2.6.1.42). Catalysed by branched-chain amino acid aminotransferase: AYJ57_14530, AYJ57_07635, AYJ57_04750.
  (S)-2-Aminobutanoate => gamma-L-Glutamyl-L-2-aminobutyrate. ATP + L-Glutamate + (S)-2-Aminobutanoate <=> ADP + Orthophosphate + gamma-L-Glutamyl-L-2-aminobutyrate (R10993, EC 6.3.2.2). Catalysed by glutamate---cysteine ligase: AYJ57_15000.
  gamma-L-Glutamyl-L-2-aminobutyrate => Ophthalmate. ATP + gamma-L-Glutamyl-L-2-aminobutyrate + Glycine <=> ADP + Orthophosphate + Ophthalmate (R10994, EC 6.3.2.3). Catalysed by glutathione synthase: AYJ57_05795.
  O-Succinyl-L-homoserine => L-Homocysteine. O-Succinyl-L-homoserine + Hydrogen sulfide <=> L-Homocysteine + Succinate (R01288, EC 2.5.1.-). Catalysed by O-succinylhomoserine sulfhydrylase: AYJ57_12625.
  L-Cysteine <=> Pyruvate. L-Cysteine + H2O <=> Hydrogen sulfide + Pyruvate + Ammonia (R00782, EC 4.4.1.13). Catalysed by cysteine-S-conjugate beta-lyase: AYJ57_08625, AYJ57_21110.
  3-Sulfino-L-alanine => 3-Sulfinylpyruvate. 3-Sulfino-L-alanine + 2-Oxoglutarate <=> 3-Sulfinylpyruvate + L-Glutamate (R02619, EC 2.6.1.1). Catalysed by aspartate aminotransferase: AYJ57_05015, AYJ57_23480; aspartate aminotransferase: AYJ57_05460.
  Mercaptopyruvate => 3-Mercaptolactate. 3-Mercaptolactate + NAD+ <=> Mercaptopyruvate + NADH + H+ (R03104, EC 1.1.1.27). Catalysed by L-lactate dehydrogenase: AYJ57_06470.
  Mercaptopyruvate => Pyruvate. Mercaptopyruvate + Thioredoxin <=> Hydrogen sulfide + Pyruvate + Thioredoxin disulfide (R03105, EC 2.8.1.2). Catalysed by thiosulfate/3-mercaptopyruvate sulfurtransferase: sseA (AYJ57_05465), AYJ57_16970.
  L-Cysteine <=> Mercaptopyruvate. L-Cysteine + 2-Oxoglutarate <=> Mercaptopyruvate + Glutamate (R00896, EC 2.6.1.1). Catalysed by aspartate aminotransferase: AYJ57_05015, AYJ57_23480; aspartate aminotransferase: AYJ57_05460.
  L-Cysteate <=> 3-Sulfopyruvate. L-Cysteate + 2-Oxoglutarate <=> 3-Sulfopyruvate + L-Glutamate (R02433, EC 2.6.1.1). Catalysed by aspartate aminotransferase: AYJ57_05015, AYJ57_23480; aspartate aminotransferase: AYJ57_05460.
  L-Cysteate => HSO3- + Pyruvate. L-Cysteate + H2O <=> Pyruvate + HSO3- + Ammonia (R07634, EC 4.4.1.25). Catalysed by L-cysteate sulfo-lyase: AYJ57_18010.
  L-Cystine => Thiocysteine. L-Cystine + H2O <=> Pyruvate + Ammonia + Thiocysteine (R02408, EC 4.4.1.13). Catalysed by cysteine-S-conjugate beta-lyase: AYJ57_08625, AYJ57_21110.
  L-Serine => Dehydroalanine. L-Serine <=> Dehydroalanine + H2O (R00590, EC 4.3.1.17). Catalysed by L-serine dehydratase: AYJ57_03435.
  O-Phospho-L-serine <=> 3-Phosphonooxypyruvate. O-Phospho-L-serine + 2-Oxoglutarate <=> 3-Phosphonooxypyruvate + L-Glutamate (R04173, EC 2.6.1.52). Catalysed by phosphoserine aminotransferase: AYJ57_08815.
  3-Phosphonooxypyruvate <=> 3-Phospho-D-glycerate. 3-Phospho-D-glycerate + NAD+ <=> 3-Phosphonooxypyruvate + NADH + H+ (R01513, EC 1.1.1.95). Catalysed by D-3-phosphoglycerate dehydrogenase / 2-oxoglutarate reductase: AYJ57_08820, AYJ57_23450, AYJ57_24625.
  O-Phospho-L-serine => L-Cysteine. O-Phospho-L-serine + Hydrogen sulfide <=> L-Cysteine + Orthophosphate (R07274, EC 2.5.1.47). Catalysed by cysteine synthase: AYJ57_11180, AYJ57_00505.
  (2R)-3-Sulfolactate <=> 3-Sulfopyruvate. (2R)-3-Sulfolactate + NAD+ <=> 3-Sulfopyruvate + NADH + H+ (R07136, EC 1.1.1.37). Catalysed by malate dehydrogenase: AYJ57_04580.
  D-Cysteate + H2O <=> Pyruvate + HSO3- + Ammonia (R13759). Catalysed by L-cysteate sulfo-lyase: AYJ57_18010.

This pathway is Cysteine and methionine metabolism - Salipiger sp. CCB-MM3.
KEGG pathway yan00270
Class: Metabolism > Amino acid metabolism

## Modules complete in this genome
  Cysteine biosynthesis, serine => cysteine (M00021)
